# Carbon fixation pathways in prokaryotes - Thermocrinis albus
KEGG pathway tal00720
Organism: Thermocrinis albus (Prokaryotes > Bacteria > Aquificota > Thermocrinis)
The steps and any description are KEGG's general ones. This genome's genes are matched to them by orthology.
Class: Metabolism > Energy metabolism

[Reductive citrate cycle (Arnon-Buchanan cycle) (module M00173, complete in this genome)]
1) Acetyl-CoA => Pyruvate. 2 Reduced ferredoxin + Acetyl-CoA + CO2 + 2 H+ <=> 2 Oxidized ferredoxin + Pyruvate + CoA (R01196, EC 1.2.7.1, 1.2.7.11). Catalysed by pyruvate ferredoxin oxidoreductase alpha subunit: Thal_0663, Thal_0793; pyruvate ferredoxin oxidoreductase beta subunit: Thal_0662, Thal_0792; pyruvate ferredoxin oxidoreductase delta subunit: Thal_0660; pyruvate ferredoxin oxidoreductase gamma subunit: Thal_0661, Thal_0791; 2-oxoglutarate/2-oxoacid ferredoxin oxidoreductase subunit alpha: Thal_0665; 2-oxoglutarate/2-oxoacid ferredoxin oxidoreductase subunit beta: Thal_0666.
2) Pyruvate => Phosphoenolpyruvate. ATP + Pyruvate + H2O <=> AMP + Phosphoenolpyruvate + Orthophosphate (R00199, EC 2.7.9.2). Catalysed by pyruvate, water dikinase: Thal_0049.
3) Phosphoenolpyruvate => Oxaloacetate. Reaction R00345. No gene is listed for this step.
- Alternative to steps 2-3: Pyruvate => Oxaloacetate. ATP + Pyruvate + HCO3- <=> ADP + Orthophosphate + Oxaloacetate (R00344, EC 6.4.1.1). Catalysed by pyruvate carboxylase subunit A: Thal_0937; pyruvate carboxylase subunit B: Thal_1305.
4) Oxaloacetate => (S)-Malate. (S)-Malate + NAD+ <=> Oxaloacetate + NADH + H+ (R00342, EC 1.1.1.37). Catalysed by malate dehydrogenase: Thal_0684.
5) (S)-Malate <=> Fumarate. (S)-Malate <=> Fumarate + H2O (R01082, EC 4.2.1.2). Catalysed by fumarate hydratase subunit alpha: Thal_0683; fumarate hydratase subunit beta: Thal_1095.
6) Fumarate <=> Succinate. Succinate + NAD+ <=> Fumarate + NADH + H+ (R00402, EC 1.3.1.6). Catalysed by NADH-dependent fumarate reductase subunit A: Thal_0289; NADH-dependent fumarate reductase subunit B: Thal_1165; NADH-dependent fumarate reductase subunit C: Thal_0121; NADH-dependent fumarate reductase subunit D: Thal_1289; NADH-dependent fumarate reductase subunit E: Thal_0697.
7) Succinate => Succinyl-CoA. ATP + Succinate + CoA <=> ADP + Orthophosphate + Succinyl-CoA (R00405, EC 6.2.1.5). Catalysed by succinyl-CoA synthetase alpha subunit: Thal_1156; succinyl-CoA synthetase beta subunit: Thal_1461.
8) Succinyl-CoA => 2-Oxoglutarate. 2 Reduced ferredoxin + Succinyl-CoA + CO2 + 2 H+ <=> 2 Oxidized ferredoxin + 2-Oxoglutarate + CoA (R01197, EC 1.2.7.11, 1.2.7.3). Catalysed by 2-oxoglutarate/2-oxoacid ferredoxin oxidoreductase subunit alpha: Thal_0665; 2-oxoglutarate/2-oxoacid ferredoxin oxidoreductase subunit beta: Thal_0666.
9) 2-Oxoglutarate => Isocitrate. Isocitrate + NADP+ <=> 2-Oxoglutarate + CO2 + NADPH + H+ (R00267, EC 1.1.1.42). Catalysed by isocitrate dehydrogenase: Thal_0646.
10) Isocitrate => cis-Aconitate. Isocitrate <=> cis-Aconitate + H2O (R01900, EC 4.2.1.3). Catalysed by aconitate hydratase A / 2-methylisocitrate dehydratase: Thal_0685.
11) cis-Aconitate => Citrate. Citrate <=> cis-Aconitate + H2O (R01325, EC 4.2.1.3). Catalysed by aconitate hydratase A / 2-methylisocitrate dehydratase: Thal_0685.
12) Citrate => (3S)-Citryl-CoA. ATP + Citrate + CoA <=> ADP + Orthophosphate + (3S)-Citryl-CoA (R01322, EC 6.2.1.18). Catalysed by citryl-CoA synthetase large subunit: Thal_0201; citryl-CoA synthetase small subunit: Thal_0200.
13) (3S)-Citryl-CoA => Oxaloacetate + Acetyl-CoA. (3S)-Citryl-CoA <=> Acetyl-CoA + Oxaloacetate (R00354, EC 4.1.3.34). Catalysed by citryl-CoA lyase: Thal_1455.

[Further reactions]
- Acetyl-CoA => Malonyl-CoA. ATP + Acetyl-CoA + HCO3- <=> ADP + Orthophosphate + Malonyl-CoA (R00742, EC 6.4.1.2). Catalysed by acetyl-CoA carboxylase, biotin carboxylase subunit: Thal_0790; acetyl-CoA carboxylase carboxyl transferase subunit alpha: Thal_0345; acetyl-CoA carboxylase carboxyl transferase subunit beta: Thal_1525; acetyl-CoA carboxylase biotin carboxyl carrier protein: Thal_1534.
- 10-Formyltetrahydrofolate => 5,10-Methenyltetrahydrofolate. 5,10-Methenyltetrahydrofolate + H2O <=> 10-Formyltetrahydrofolate + H+ (R01655, EC 3.5.4.9). Catalysed by methylenetetrahydrofolate dehydrogenase (NADP+) / methenyltetrahydrofolate cyclohydrolase: Thal_0342.
- 5,10-Methenyltetrahydrofolate => 5,10-Methylenetetrahydrofolate. 5,10-Methylenetetrahydrofolate + NADP+ <=> 5,10-Methenyltetrahydrofolate + NADPH (R01220, EC 1.5.1.5). Catalysed by methylenetetrahydrofolate dehydrogenase (NADP+) / methenyltetrahydrofolate cyclohydrolase: Thal_0342.
- 5,10-Methylenetetrahydrofolate => 5-Methyltetrahydrofolate. 5-Methyltetrahydrofolate + NAD+ <=> 5,10-Methylenetetrahydrofolate + NADH + H+ (R07168, EC 1.5.1.54). Catalysed by methylenetetrahydrofolate reductase (NADH): Thal_0525.
- Acetate => Acetyl-CoA. ATP + Acetate + CoA <=> AMP + Diphosphate + Acetyl-CoA (R00235, EC 6.2.1.1). Catalysed by acetyl-CoA synthetase: Thal_0782.

[Modules complete in this genome]
- Reductive citrate cycle (Arnon-Buchanan cycle) (M00173)
